C5-Branched dibasic acid metabolism - Rhodobiaceae bacterium SMS8
KEGG pathway rbs00660
Organism: Rhodobiaceae bacterium SMS8 (Prokaryotes > Bacteria > Alphaproteobacteria > unclassified Rhodobiaceae)
Projected from a reference pathway through KEGG orthologs, so not all of it need apply to this organism.
Only part of this genome's gene assignments is listed here.
Class: Metabolism > Carbohydrate metabolism

Isoleucine biosynthesis, pyruvate => 2-oxobutanoate (module M00535, partly present)
1) Pyruvate => (R)-2-Methylmalate. Reaction R07399.
2) (R)-2-Methylmalate <=> 2-Methylmaleate. (R)-2-Methylmalate <=> 2-Methylmaleate + H2O (R03896, EC 4.2.1.35). Catalysed by 3-isopropylmalate/(R)-2-methylmalate dehydratase large subunit: leuC (RHODOSMS8_02874); 3-isopropylmalate/(R)-2-methylmalate dehydratase small subunit: leuD (RHODOSMS8_02873).
3) 2-Methylmaleate <=> D-erythro-3-Methylmalate. 2-Methylmaleate + H2O <=> D-erythro-3-Methylmalate (R03898, EC 4.2.1.35). Catalysed by 3-isopropylmalate/(R)-2-methylmalate dehydratase large subunit: leuC; 3-isopropylmalate/(R)-2-methylmalate dehydratase small subunit: leuD.
4) D-erythro-3-Methylmalate <=> 2-Oxobutanoate. 2-Oxobutanoate + CO2 + NADH + H+ <=> D-erythro-3-Methylmalate + NAD+ (R00994, EC 1.1.1.85). Catalysed by 3-isopropylmalate dehydrogenase: leuB (RHODOSMS8_02871).

Further reactions
  Pyruvate => (S)-2-Acetolactate. (S)-2-Acetolactate + CO2 <=> 2 Pyruvate (R00226, EC 2.2.1.6). Catalysed by acetolactate synthase I/III small subunit: ilvH (RHODOSMS8_01844).
  Propanoyl-CoA + Glyoxylate <=> L-erythro-3-Methylmalyl-CoA (R00934, EC 4.1.3.24). Catalysed by malyl-CoA/(S)-citramalyl-CoA lyase: mcl (RHODOSMS8_01011).
  L-erythro-3-Methylmalyl-CoA <=> 2-Methylfumaryl-CoA. L-erythro-3-Methylmalyl-CoA <=> 2-Methylfumaryl-CoA + H2O (R05076, EC 4.2.1.148). Catalysed by 2-methylfumaryl-CoA hydratase: mch (RHODOSMS8_02865).
  Itaconate <=> Itaconyl-CoA. ATP + Itaconate + CoA <=> ADP + Orthophosphate + Itaconyl-CoA (R02404, EC 6.2.1.5). Catalysed by succinyl-CoA synthetase alpha subunit: sucD (RHODOSMS8_02836); succinyl-CoA synthetase beta subunit: sucC (RHODOSMS8_02837).
  (3S)-Citramalyl-CoA <=> Pyruvate. (3S)-Citramalyl-CoA <=> Acetyl-CoA + Pyruvate (R00237, EC 4.1.3.25). Catalysed by malyl-CoA/(S)-citramalyl-CoA lyase: mcl.
